# GABAergic synapse - Macaca nemestrina (pig-tailed macaque)
KEGG pathway mni04727
Organism: Macaca nemestrina (pig-tailed macaque) (Eukaryotes > Animals > Mammals > Primates)
Genes are placed on KEGG's reference pathway by orthology. The organism may not use every step.
Class: Organismal Systems > Nervous system

Interactions and regulation (reference wiring, genes placed by orthology)
  Key: -> activation, -| inhibition, => induced expression, =| repressed expression, --- binding, -+- dissociation, ..> indirect effect, -/- lost interaction, ... state change.
  TRAK2 --- GABRA1 group (GABRA1, GABRA6, GABRA4, GABRA2, GABRA3, GABRA5, GABRB2, GABRB1, GABRB3, GABRD, GABRE, GABRG2, GABRG1, GABRG3, GABRP, GABRQ)
  GABRA1 group --- PLCL1
  GABRA1 group --- HAP1
  GABARAP/GABARAPL2/GABARAPL1 --- GABRA1 group
  GABRA1 group --- NSF
  4-Aminobutanoate -> GABBR2/GABBR1; GABRA1 group; GABRR3/GABRR1/GABRR2
  GABBR2/GABBR1 -> GNAI1 group (GNAI1, GNAI3, GNAI2, GNAO1, GNB1, GNB2, GNB3, GNB4, GNB5, GNG2, GNG3, GNG4, GNG5, GNG7, GNG8, GNG10, GNG11, GNG12, GNG13, GNGT1, GNGT2, 105463427 [GNG5])
  GNAI1 group -| ADCY1 group (ADCY1, ADCY2, ADCY3, ADCY4, ADCY5, ADCY6, ADCY7, ADCY8, ADCY9); CACNA1A/CACNA1B
  ADCY1 group -> 3',5'-Cyclic AMP
  3',5'-Cyclic AMP -> PRKACB/PRKACG/PRKACA
  GABRA1 group --- GPHN
  GNAI1 group -> KCNJ6
  GNAI1 group -| CACNA1A group (CACNA1A, CACNA1B, CACNA1C, CACNA1D, CACNA1F, CACNA1S)

Genes
  GLS (105468205): glutaminase kidney isoform, mitochondrial isoform X1 [K01425; EC 3.5.1.2]
  GLS2 (105474135): glutaminase liver isoform, mitochondrial isoform X1 [K01425; EC 3.5.1.2]
  GAD2 (105480007): glutamate decarboxylase 2 isoform X1 [K01580; EC 4.1.1.15]
  GAD1 (105483256): glutamate decarboxylase 1 [K01580; EC 4.1.1.15]
  GLUL (105484548): glutamine synthetase [K01915; EC 6.3.1.2]
  PRKCA (105469029): protein kinase C alpha type isoform X1 [K02677; EC 2.7.11.13]
  CACNA1A (105499905): voltage-dependent calcium channel P/Q type alpha-1A [K04344]
  PRKACB (105482741): cAMP-dependent protein kinase catalytic subunit beta isoform X1 [K04345; EC 2.7.11.11]
  PRKACG (105491778): cAMP-dependent protein kinase catalytic subunit gamma [K04345; EC 2.7.11.11]
  PRKACA (105498103): cAMP-dependent protein kinase catalytic subunit alpha isoform X1 [K04345; EC 2.7.11.11]
  GNG12 (105498434): guanine nucleotide-binding protein G(I)/G(S)/G(O) subunit gamma-12 [K04347]
  GNAO1 (105494072): guanine nucleotide-binding protein G(o) subunit alpha isoform X1 [K04534]
  GNB1 (105496719): guanine nucleotide-binding protein G(I)/G(S)/G(T) subunit beta-1 [K04536]
  GNB2 (105497010): guanine nucleotide-binding protein G(I)/G(S)/G(T) subunit beta-2 [K04537]
  GNB4 (105489969): guanine nucleotide-binding protein subunit beta-4 [K04538]
  GNB5 (105490201): guanine nucleotide-binding protein subunit beta-5 [K04539]
  GNG3 (105469457): guanine nucleotide-binding protein G(I)/G(S)/G(O) subunit gamma-3 isoform X1 [K04540]
  GNG4 (105474606): guanine nucleotide-binding protein G(I)/G(S)/G(O) subunit gamma-4 [K04541]
  105463427: guanine nucleotide-binding protein G(I)/G(S)/G(O) subunit gamma-5 [K04542]
  GNG5 (112426886): guanine nucleotide-binding protein G(I)/G(S)/G(O) subunit gamma-5 [K04542]
  GNG7 (105485776): guanine nucleotide-binding protein G(I)/G(S)/G(O) subunit gamma-7 [K04543]
  GNG8 (105478587): guanine nucleotide-binding protein G(I)/G(S)/G(O) subunit gamma-8 [K04544]
  GNG10 (105481072): guanine nucleotide-binding protein G(I)/G(S)/G(O) subunit gamma-10 [K04545]
  GNG11 (105475520): guanine nucleotide-binding protein G(I)/G(S)/G(O) subunit gamma-11 [K04546]
  GNG13 (112427422): guanine nucleotide-binding protein G(I)/G(S)/G(O) subunit gamma-13 [K04547]
  GNGT1 (105475518): guanine nucleotide-binding protein G(T) subunit gamma-T1 [K04548]
  GNGT2 (105472342): guanine nucleotide-binding protein G(I)/G(S)/G(O) subunit gamma-T2 [K04549]
  GABBR2 (105477203): gamma-aminobutyric acid type B receptor [K04615]
  GABBR1 (105491577): gamma-aminobutyric acid type B receptor [K04615]
  GNAI1 (105475385): guanine nucleotide-binding protein G(i) subunit alpha-1 isoform X1 [K04630]
  GNAI3 (105479273): LOW QUALITY PROTEIN: guanine nucleotide-binding protein G(k) subunit alpha [K04630]
  GNAI2 (105480474): guanine nucleotide-binding protein G(i) subunit alpha-2 isoform X1 [K04630]
  HAP1 (105472414): huntingtin-associated protein 1 [K04647]
  CACNA1B (105472007): voltage-dependent calcium channel N type alpha-1B [K04849]
  CACNA1C (105484109): voltage-dependent L-type calcium channel subunit alpha-1C isoform X2 [K04850]
  CACNA1D (105480573): voltage-dependent L-type calcium channel subunit alpha-1D isoform X1 [K04851]
  CACNA1F (105493928): voltage-dependent L-type calcium channel subunit alpha-1F isoform X2 [K04853]
  CACNA1S (105484707): voltage-dependent L-type calcium channel subunit alpha-1S [K04857]
  KCNJ6 (105472642): G protein-activated inward rectifier potassium channel 2 isoform X1 [K05000]
  SLC6A1 (105477703): sodium- and chloride-dependent GABA transporter 1 [K05034]
  SLC6A11 (105477701): sodium- and chloride-dependent GABA transporter 3 [K05044]
  SLC6A12 (105463802): sodium- and chloride-dependent betaine transporter [K05045]
  SLC6A13 (105463805): sodium- and chloride-dependent GABA transporter 2 isoform X1 [K05046]
  GABRA1 (105480799): gamma-aminobutyric acid receptor subunit alpha [K05175]
  GABRA6 (105480801): gamma-aminobutyric acid receptor subunit alpha [K05175]
  GABRA4 (105487678): gamma-aminobutyric acid receptor subunit alpha [K05175]
  GABRA2 (105487682): gamma-aminobutyric acid receptor subunit alpha [K05175]
  GABRA3 (105495877): gamma-aminobutyric acid receptor subunit alpha [K05175]
  GABRA5 (105497448): gamma-aminobutyric acid receptor subunit alpha [K05175]
  GABRB2 (105480797): gamma-aminobutyric acid receptor subunit beta [K05181]
  GABRB1 (105487679): gamma-aminobutyric acid receptor subunit beta [K05181]
  GABRB3 (105497451): gamma-aminobutyric acid receptor subunit beta [K05181]
  GABRD (105496713): gamma-aminobutyric acid receptor subunit delta [K05184]
  GABRE (105495880): gamma-aminobutyric acid receptor subunit epsilon [K05185]
  GABRG2 (105480803): gamma-aminobutyric acid receptor subunit gamma [K05186]
  GABRG1 (105487684): gamma-aminobutyric acid receptor subunit gamma [K05186]
  GABRG3 (105497446): gamma-aminobutyric acid receptor subunit gamma [K05186]
  GABRP (105480857): gamma-aminobutyric acid receptor subunit pi [K05189]
  GABRR3 (105477435): gamma-aminobutyric acid receptor subunit rho [K05190]
  GABRR1 (105496386): gamma-aminobutyric acid receptor subunit rho [K05190]
  GABRR2 (105496409): gamma-aminobutyric acid receptor subunit rho [K05190]
  GABRQ (105495876): gamma-aminobutyric acid receptor subunit theta [K05192]
  SRC (105496309): proto-oncogene tyrosine-protein kinase Src isoform X1 [K05704; EC 2.7.10.2]
  NSF (105468280): vesicle-fusing ATPase isoform X1 [K06027; EC 3.6.4.6]
  GNB3 (105484206): guanine nucleotide-binding protein G(I)/G(S)/G(T) subunit beta-3 [K07825]
  GNG2 (105481826): guanine nucleotide-binding protein G(I)/G(S)/G(O) subunit gamma-2 [K07826]
  ADCY1 (105494232): adenylate cyclase type 1 [K08041; EC 4.6.1.1]
  ADCY2 (105489474): adenylate cyclase type 2 [K08042; EC 4.6.1.1]
  ADCY3 (105479810): adenylate cyclase type 3 isoform X1 [K08043; EC 4.6.1.1]
  ADCY4 (105477872): adenylate cyclase type 4 isoform X1 [K08044; EC 4.6.1.1]
  ADCY5 (105470270): adenylate cyclase type 5 [K08045; EC 4.6.1.1]
  ADCY6 (105492900): adenylate cyclase type 6 [K08046; EC 4.6.1.1]
  ADCY7 (105492251): adenylate cyclase type 7 [K08047; EC 4.6.1.1]
  ADCY8 (105492815): adenylate cyclase type 8 isoform X1 [K08048; EC 4.6.1.1]
  ADCY9 (105467851): adenylate cyclase type 9 isoform X1 [K08049; EC 4.6.1.1]
  GABARAP (105473310): gamma-aminobutyric acid receptor-associated protein [K08341]
  GABARAPL2 (105491261): gamma-aminobutyric acid receptor-associated protein-like 2 isoform X1 [K08341]
  GABARAPL1 (105499929): gamma-aminobutyric acid receptor-associated protein-like 1 [K08341]
  ABAT (105467801): LOW QUALITY PROTEIN: 4-aminobutyrate aminotransferase, mitochondrial [K13524; EC 2.6.1.19, 2.6.1.22]
  SLC38A3 (105480472): sodium-coupled neutral amino acid transporter 3 [K13576]
  SLC38A2 (105470085): sodium-coupled neutral amino acid transporter 2 isoform X1 [K14207]
  SLC38A1 (105470086): sodium-coupled neutral amino acid transporter 1 isoform X1 [K14990]
  SLC38A5 (105493891): sodium-coupled neutral amino acid transporter 5 isoform X2 [K14992]
  SLC32A1 (105496336): vesicular inhibitory amino acid transporter [K15015]
  TRAK2 (105468101): trafficking kinesin-binding protein 2 [K15374]
  PLCL1 (105468142): inactive phospholipase C-like protein 1 isoform X1 [K15375]
  GPHN (105472850): gephyrin isoform X1 [K15376; EC 2.10.1.1, 2.7.7.75]
  PRKCB (105485029): protein kinase C beta type isoform X1 [K19662; EC 2.7.11.13]
  PRKCG (105497021): protein kinase C gamma type [K19663; EC 2.7.11.13]
  SLC12A5 (105496467): solute carrier family 12 member 5 isoform X1 [K23967]
